Pathway: Streptomycin biosynthesis - Pediococcus damnosus
KEGG pathway pdm00521
Organism: Pediococcus damnosus (Prokaryotes > Bacteria > Bacilli > Pediococcus)
The steps and any description are KEGG's general ones. This genome's genes are matched to them by orthology.
Only part of this genome's gene assignments is listed here.
Class: Metabolism > Biosynthesis of other secondary metabolites

Reactions:
dTDP-4-oxo-6-deoxy-D-glucose <=> dTDP-4-dehydro-beta-L-rhamnose (R06514, EC 5.1.3.13). Catalysed by dTDP-4-dehydrorhamnose 3,5-epimerase: ADU72_1834.
1D-myo-Inositol 3-phosphate => myo-Inositol. 1D-myo-Inositol 3-phosphate + H2O <=> myo-Inositol + Orthophosphate (R01187, EC 3.1.3.25). Catalysed by myo-inositol-1(or 4)-monophosphatase: ADU72_0285.
